Organism: Sporormia fimetaria CBS 119925. Proteins placed by automatic annotation (unreviewed entries).

Sub-pathway: D-glyceraldehyde 3-phosphate and acetaldehyde from 2-deoxy-alpha-D-ribose 1-phosphate
Step 2 of 2: deoxyribose-phosphate aldolase (EC 4.1.2.4). Genes: M011DRAFT_434705 (A0A6A6VR57)
  2-deoxy-D-ribose 5-phosphate = D-glyceraldehyde 3-phosphate + acetaldehyde [RHEA:12821]

Pathway: 2-deoxy-D-ribose 1-phosphate degradation (carbohydrate degradation) in Sporormia fimetaria CBS 119925.
